aspartate degradation II

Organism: Escherichia coli Nissle 1917
Source: ECOL316435-WGSCyc 22.0 (computationally predicted pathway/genome database)

Identifier: MALATE-ASPARTATE-SHUTTLE-PWY
Synonyms: malate/aspartate shuttle pathway
Pathway class: L-aspartate Degradation
Evidence: computational

Reaction steps:
1. L-aspartate + 2-oxoglutarate <=> L-glutamate + oxaloacetate (EC 2.6.1.1; ASPAMINOTRANS-RXN)
   enzyme: Aspartate aminotransferase family, encoded by GNBM-3278
   enzyme: Transcriptional regulator, GntR family domain / Aspartate aminotransferase, encoded by GNBM-3216, GNBM-4212
   enzyme: Aspartate aminotransferase, encoded by GNBM-2009, GNBM-2101
2. H+ + oxaloacetate + NADH <=> (S)-malate + NAD+ (EC 1.1.1.37; MALATE-DEH-RXN)
   enzyme: Malate dehydrogenase, encoded by GNBM-3794, GNBM-1434, GNBM-1882, GNBM-1213

Genes (9): GNBM-3278, GNBM-3216, GNBM-2009, GNBM-4212, GNBM-2101, GNBM-3794, GNBM-1434, GNBM-1882, GNBM-1213
